Path2Models BMID000000141750: Geraniol degradation
Organism: gamma proteobacterium HdN1
15 reactions and 15 genes.
The model assigns no subsystems; reactions are grouped by the KEGG pathway of their KEGG reaction, so a group may be only a fragment of its pathway. Arrows are two-way because the pipeline did not curate directions.

- CoA + 5-methyl-3-oxo-4-hexenoyl-CoA <=> acetyl-CoA(4-) + 3-methylbut-2-enoyl-CoA in the intracellular. 3-methylcrotonyl-CoA:acetyl-CoA C-acyltransferase (EC 2.3.1.16), encoded by HDN1F_00460 or HDN1F_10080. KEGG R08095.
- CoA + 7-methyl-3-oxooct-6-enoyl-CoA OK <=> acetyl-CoA(4-) + 5-methylhex-4-enoyl-CoA in the intracellular. 7-methyl-3-oxo-6-octenoyl-CoA:acetyl-CoA C-acyltransferase (EC 2.3.1.-, 2.3.1.16), encoded by HDN1F_00460 or HDN1F_10080. KEGG R08091.
- FADH2 + (2E)-5-methylhexa-2,4-dienoyl-CoA <=> 5-methylhex-4-enoyl-CoA + FAD in the intracellular. R08092 (EC 1.3.99.-), encoded by HDN1F_10410. KEGG R08092.
- 2 H(+) + 3-(4-methylpent-3-en-1-yl)pent-2-enedioyl-CoA + ADP + phosphate <=> ATP + bicarbonate + Geranoyl-CoA in the intracellular. Geranoyl-CoA:carbon-dioxide ligase (ADP-forming) (EC 6.4.1.5), encoded by HDN1F_10690 or HDN1F_10720. KEGG R03494.
- AH2 + Geranoyl-CoA <=> citronellyll-CoA + an oxidized electron acceptor in the intracellular. R08089 (EC 1.3.99.-), encoded by HDN1F_10710 or HDN1F_28760. KEGG R08089.
- diphosphate(3-) + AMP + citronellyll-CoA <=> CoA + ATP + citronellate in the intracellular. citronellyl-CoA ligase (EC 6.2.1.-), encoded by HDN1F_10680. KEGG R08088.
- H2O + (R)-(+)-citronellal + NAD(+) <=> H(+) + H(+) + NADH(2-) + citronellate in the intracellular. R08087 (EC 1.2.1.-), encoded by HDN1F_10730 or HDN1F_13190. KEGG R08087.
- H2O + (S)-(-)-citronellal + NAD(+) <=> H(+) + H(+) + NADH(2-) + citronellate in the intracellular. R08096 (EC 1.2.1.-), encoded by HDN1F_10730 or HDN1F_13190. KEGG R08096.
- H(+) + NADH(2-) + 5-methyl-3-oxo-4-hexenoyl-CoA <=> 3-hydroxy-5-methylhex-4-enoyl-CoA + NAD(+) in the intracellular. 3-hydroxy-5-methylhex-4-enoyl-CoA:NAD+ oxidoreductase (EC 1.1.1.35), encoded by HDN1F_10070 or HDN1F_30400. KEGG R08094.
- H2O + (2E)-5-methylhexa-2,4-dienoyl-CoA <=> 3-hydroxy-5-methylhex-4-enoyl-CoA in the intracellular. 3-hydroxy-5-methylhex-4-enoyl-CoA hydro-lyase (EC 4.2.1.-, 4.2.1.17), encoded by HDN1F_10070 or HDN1F_27430 or HDN1F_30400. KEGG R08093.
- (R)-(+)-citronellol + NAD(+) <=> H(+) + NADH(2-) + (R)-(+)-citronellal in the intracellular. alcohol dehydrogenase [NAD(P)+] (EC 1.1.1.-), encoded by HDN1F_10730 or HDN1F_13190. KEGG R10125.
- H(+) + (R)-(+)-citronellal + NADPH <=> NADP(+) + (R)-(+)-citronellol in the intracellular. R08084 (EC 1.1.1.183), encoded by HDN1F_10730 or HDN1F_13190. KEGG R08084.
- H(+) + NADH(2-) + (S)-(-)-citronellal <=> NAD(+) + (S)-(-)-citronellol in the intracellular. alcohol dehydrogenase [NAD(P)+] (EC 1.1.1.-), encoded by HDN1F_10730 or HDN1F_13190. KEGG R10126.
- H2O + 3-(4-methylpent-3-en-1-yl)pent-2-enedioyl-CoA <=> 3-hydroxy-3-(4-methylpent-3-en-1-yl)glutaryl-CoA(5-) in the intracellular. 3-(4-methylpent-3-en-1-yl)-pent-2-enedioyl-CoA hydro-lyase (EC 4.2.1.57), encoded by HDN1F_10700. KEGG R03493.
- 4 H(+) + acetate + 7-methyl-3-oxooct-6-enoyl-CoA OK <=> 4 H(+) + 3-hydroxy-3-(4-methylpent-3-en-1-yl)glutaryl-CoA(5-) in the intracellular. 3-hydroxy-3-(4-methylpent-3-en-1-yl)glutaryl-CoA acetate-lyase (7-methyl-3-oxooct-6-enoyl-CoA-forming) (EC 4.1.3.26, 4.1.3.4), encoded by HDN1F_00630. KEGG R08090.